Hopanoid biosynthesis in Streptomyces rubrolavendulae

Class: Secondary metabolite biosynthesis. Proteins placed by automatic annotation (unreviewed entries).

Other members. Genes: shc (A4G23_05042, A0A1D8G9M1)
